Organism: Oryza sativa Kitaake
Source: MapMan bin assignment (PLAZA 5.0)

Genes assigned to this bin (1):
- OsKitaake07g260500

MapMan bin: Protein homeostasis > ubiquitin-proteasome system > ubiquitin-fold protein deconjugation > ubiquitin deconjugation > UBP deubiquitinase activities > deubiquitinase (UBP24)
Identifier: 19.2.3.1.1.9
Parent bin: Protein homeostasis > ubiquitin-proteasome system > ubiquitin-fold protein deconjugation > ubiquitin deconjugation > UBP deubiquitinase activities
